Organism: Chlamydia trachomatis DUW-3CX, genome GCF_000008725.1 (Chlamydiota); 7 of 16 orthologous groups of one pathway present.

- SucA, 2-oxoglutarate dehydrogenase complex, dehydrogenase (E1) component (COG0567; EC 1.2.4.2): CT_054 (NP_219557.1, 905 aa)
- SucD, Succinyl-CoA synthetase, alpha subunit (COG0074; EC 6.2.1.5): CT_822 (NP_220343.1, 291 aa)
- SucC, Succinyl-CoA synthetase, beta subunit (COG0045; EC 6.2.1.5): CT_821 (NP_220342.1, 386 aa)
- SdhA, Succinate dehydrogenase, flavoprotein subunit (COG1053; EC 1.3.5.1): CT_592 (NP_220107.1, 573 aa)
- SdhB/FrdB, Succinate dehydrogenase, Fe-S protein subunit (COG0479; EC 1.3.5.1): CT_591 (NP_220106.1, 232 aa)
- FumC, Fumarase hydratase, class II (COG0114; EC 4.2.1.2): CT_855 (NP_220377.1, 463 aa)
- Mdh, Malate dehydrogenase (COG0039; EC 1.1.1.37): CT_376 (NP_219885.1, 326 aa)
Not found in this genome: GltA (COG0372), AcnA (COG1048), AcnB (COG1049), Icd (COG0538), IcdM (COG2838), LeuB (COG0473), TtdA (COG1951), FumA (COG1838), AllD (COG2055)

Pathway or system: TCA cycle.
